Pyridoxal 5'-phosphate biosynthesis in Streptomyces triticiradicis

Class: Cofactor biosynthesis. Proteins placed by automatic annotation (unreviewed entries).

Member: pyridoxal 5'-phosphate synthase (glutamine hydrolyzing) (EC 4.3.3.6). Genes: pdxS (F8144_07505, A0A7J5DLB7)
  aldehydo-D-ribose 5-phosphate + D-glyceraldehyde 3-phosphate + L-glutamine = pyridoxal 5'-phosphate + L-glutamate + phosphate + 3 H2O + H(+) [RHEA:31507]
Member: pyridoxal 5'-phosphate synthase (glutamine hydrolyzing) (EC 4.3.3.6); glutaminase (EC 3.5.1.2). Genes: pdxT (F8144_07510, A0A7J5DL71)
  aldehydo-D-ribose 5-phosphate + D-glyceraldehyde 3-phosphate + L-glutamine = pyridoxal 5'-phosphate + L-glutamate + phosphate + 3 H2O + H(+) [RHEA:31507]
  L-glutamine + H2O = L-glutamate + NH4(+) [RHEA:15889]
